AGORA2 Vibrio campbellii ATCC BAA 1116: Cell wall biosynthesis
Organism: Vibrio campbellii ATCC BAA 1116
32 reactions and 18 genes.

reaction | equation | compartment | EC | gene rule | PMID
glucosamine-1-phosphate N-acetyltransferase | Acetyl-CoA + D-Glucosamine 1-phosphate => N-Acetyl-D-glucosamine 1-phosphate + CoA + H+ | cytosol | 2.3.1.157 | Vibrio_campbellii_ATCC_BAA_1116__.RAST.CDS.2224 and Vibrio_campbellii_ATCC_BAA_1116__.RAST.CDS.2224 | -
glutamine synthetase (uaaAgld) | ATP + Ammonium + Undecaprenyl-diphospho-N-acetylmuramoyl-(N-acetylglucosamine)-L-alanyl-D-glutamyl-L-lysyl-D-alanyl-D-alanine => ADP + H+ + phosphate + Undecaprenyl-diphospho-N-acetylmuramoyl-(N-acetylglucosamine)-L-alanyl-D-glutaminyl-L-lysyl-D-alanyl-D-alanine | cytosol | 6.3.1.2 | Vibrio_campbellii_ATCC_BAA_1116__.RAST.CDS.2078 | -
Hexadecanoyl(palmitoyl)-glycerol-3-phosphate O-acyltransferase | Glycerol 3-phosphate + fa6coa,Iso-C16:0 CoA Isohexadecanoyl-CoA <=> 1-hexadecanoyl-sn-glycerol 3-phosphate + CoA | cytosol | - | Vibrio_campbellii_ATCC_BAA_1116__.RAST.CDS.2353 or (Vibrio_campbellii_ATCC_BAA_1116__.RAST.CDS.1815 and Vibrio_campbellii_ATCC_BAA_1116__.RAST.CDS.3337) | -
phosphoglucosamine mutase | D-Glucosamine 1-phosphate <=> D-Glucosamine 6-phosphate | cytosol | 5.4.2.10 | Vibrio_campbellii_ATCC_BAA_1116__.RAST.CDS.2855 | -
Stearoyl-glycerol-3-phosphate O-acyltransferase | Glycerol 3-phosphate + Stearoyl-CoA (n-C18:0CoA) => 1-octadecanoyl-sn-glycerol 3-phosphate + CoA | cytosol | - | Vibrio_campbellii_ATCC_BAA_1116__.RAST.CDS.2353 or (Vibrio_campbellii_ATCC_BAA_1116__.RAST.CDS.3337 and Vibrio_campbellii_ATCC_BAA_1116__.RAST.CDS.1815) | -
Tetradecanoyl-CoA(myristoyl)-glycerol-3-phosphate O-acyltransferase | Glycerol 3-phosphate + Tetradecanoyl-CoA (n-C14:0CoA) <=> 1-tetradecanoyl-sn-glycerol 3-phosphate + CoA | cytosol | - | Vibrio_campbellii_ATCC_BAA_1116__.RAST.CDS.2353 or (Vibrio_campbellii_ATCC_BAA_1116__.RAST.CDS.3337 and Vibrio_campbellii_ATCC_BAA_1116__.RAST.CDS.1815) | -
DTDP-4-Dehydrorhamnose 3, 5-Epimerase | dTDP-4-dehydro-6-deoxy-alpha-D-glucose(2-) => dTDP-4-dehydro-6-deoxy-L-mannose(2-) | cytosol | 5.1.3.13 | - | -
myristoyl-lipoteichoic acid synthesis (n=24), linked, N-acetylglucosamine substituted | Myristoyllipoteichoic acid (n=24), linked, unsubstituted + 24 UDP-N-acetyl-alpha-D-glucosamine(2-) <=> 24 H+ + Myristoyllipoteichoic acid (n=24), linked, N-acetyl-D-glucosamine + 24 UDP | cytosol | 2.7.8.- | Vibrio_campbellii_ATCC_BAA_1116__.RAST.CDS.1960 | -
palmitoyl-lipoteichoic acid synthesis (n=24), linked, N-acetylglucosamine substituted | Palmitoyllipoteichoic acid (n=24), linked, unsubstituted + 24 UDP-N-acetyl-alpha-D-glucosamine(2-) <=> 24 H+ + Palmitoyllipoteichoic acid (n=24), linked, N-acetyl-D-glucosamine + 24 UDP | cytosol | 2.7.8.- | Vibrio_campbellii_ATCC_BAA_1116__.RAST.CDS.1960 | -
stearoyl-lipoteichoic acid synthesis (n=24), linked, N-acetylglucosamine substituted | Stearoyllipoteichoic acid (n=24), linked, unsubstituted + 24 UDP-N-acetyl-alpha-D-glucosamine(2-) <=> 24 H+ + Stearoyllipoteichoic acid (n=24), linked, N-acetyl-D-glucosamine + 24 UDP | cytosol | 2.7.8.- | Vibrio_campbellii_ATCC_BAA_1116__.RAST.CDS.1960 | -
anteisopentadecanoyl-lipoteichoic acid synthesis (n=24), linked, N-acetylglucosamine substituted | Anteisopentadecanoyllipoteichoic acid (n=24), linked, unsubstituted + 24 UDP-N-acetyl-alpha-D-glucosamine(2-) <=> Anteisopentadecanoyllipoteichoic acid (n=24), linked, N-acetyl-D-glucosamine + 24 H+ + 24 UDP | cytosol | 2.7.8.- | Vibrio_campbellii_ATCC_BAA_1116__.RAST.CDS.1960 | -
anteisoheptadecanoyl-lipoteichoic acid synthesis (n=24), linked, N-acetylglucosamine substituted | Anteisoheptadecanoyllipoteichoic acid (n=24), linked, unsubstituted + 24 UDP-N-acetyl-alpha-D-glucosamine(2-) <=> Anteisoheptadecanoyllipoteichoic acid (n=24), linked, N-acetyl-D-glucosamine + 24 H+ + 24 UDP | cytosol | 2.7.8.- | Vibrio_campbellii_ATCC_BAA_1116__.RAST.CDS.1960 | -
isotetradecanoyl-lipoteichoic acid synthesis (n=24), linked, N-acetylglucosamine substituted | Isotetradecanoyllipoteichoic acid (n=24), linked, unsubstituted + 24 UDP-N-acetyl-alpha-D-glucosamine(2-) <=> 24 H+ + Isotetradecanoyllipoteichoic acid (n=24), linked, N-acetyl-D-glucosamine + 24 UDP | cytosol | 2.7.8.- | Vibrio_campbellii_ATCC_BAA_1116__.RAST.CDS.1960 | -
isopentadecanoyl-lipoteichoic acid synthesis (n=24), linked, N-acetylglucosamine substituted | Isopentadecanoyllipoteichoic acid (n=24), linked, unsubstituted + 24 UDP-N-acetyl-alpha-D-glucosamine(2-) <=> 24 H+ + Isopentadecanoyllipoteichoic acid (n=24), linked, N-acetyl-D-glucosamine + 24 UDP | cytosol | 2.7.8.- | Vibrio_campbellii_ATCC_BAA_1116__.RAST.CDS.1960 | -
isohexadecanoyl-lipoteichoic acid synthesis (n=24), linked, N-acetylglucosamine substituted | Isohexadecanoyllipoteichoic acid (n=24), linked, unsubstituted + 24 UDP-N-acetyl-alpha-D-glucosamine(2-) <=> 24 H+ + Isohexadecanoyllipoteichoic acid (n=24), linked, N-acetyl-D-glucosamine + 24 UDP | cytosol | 2.7.8.- | Vibrio_campbellii_ATCC_BAA_1116__.RAST.CDS.1960 | -
isoheptadecanoyl-lipoteichoic acid synthesis (n=24), linked, N-acetylglucosamine substituted | Isoheptadecanoyllipoteichoic acid (n=24), linked, unsubstituted + 24 UDP-N-acetyl-alpha-D-glucosamine(2-) <=> 24 H+ + Isoheptadecanoyllipoteichoic acid (n=24), linked, N-acetyl-D-glucosamine + 24 UDP | cytosol | 2.7.8.- | Vibrio_campbellii_ATCC_BAA_1116__.RAST.CDS.1960 | -
UDP-N-acetylenolpyruvoylglucosamine reductase | H+ + NADPH + UDP-N-acetyl-3-O-(1-carboxyvinyl)-D-glucosamine => NADP+ + UDP-N-acetylmuramate | cytosol | 1.1.1.158 | Vibrio_campbellii_ATCC_BAA_1116__.RAST.CDS.2369 | -
UDP-N-acetylmuramoyl-L-alanine synthetase | L-alanine + ATP + UDP-N-acetylmuramate => ADP + H+ + phosphate + UDP-N-acetylmuramoyl-L-alanine | cytosol | 6.3.2.8 | Vibrio_campbellii_ATCC_BAA_1116__.RAST.CDS.1768 | -
UDP-N-acetylmuramoyl-L-alanyl-D-glutamate synthetase | ATP + D-Glutamate + UDP-N-acetylmuramoyl-L-alanine => ADP + H+ + phosphate + UDP-N-acetylmuramoyl-L-alanyl-D-glutamate | cytosol | 6.3.2.9 | Vibrio_campbellii_ATCC_BAA_1116__.RAST.CDS.1771 | -
UDP-N-acetylmuramoyl-L-alanyl-D-glutamyl-meso-2,6-diaminopimelate synthetase | meso-2,6-Diaminoheptanedioate + ATP + UDP-N-acetylmuramoyl-L-alanyl-D-glutamate => ADP + H+ + phosphate + UDP-N-acetylmuramoyl-L-alanyl-D-gamma-glutamyl-meso-2,6-diaminopimelate | cytosol | 6.3.2.13 | Vibrio_campbellii_ATCC_BAA_1116__.RAST.CDS.1774 | -
UDP-N-acetylmuramoyl-L-alanyl-D-glutamyl-meso-2,6-diaminopimeloyl-D-alanyl-D-alanine synthetase | D-Alanyl-D-alanine + ATP + UDP-N-acetylmuramoyl-L-alanyl-D-gamma-glutamyl-meso-2,6-diaminopimelate => ADP + H+ + phosphate + UDP-N-acetylmuramoyl-L-alanyl-D-glutamyl-meso-2,6-diaminopimeloyl-D-alanyl-D-alanine | cytosol | 6.3.2.15 | - | -
phospho-N-acetylmuramoyl-pentapeptide-transferase (meso-2,6-diaminopimelate) | Undecaprenyl phosphate + UDP-N-acetylmuramoyl-L-alanyl-D-glutamyl-meso-2,6-diaminopimeloyl-D-alanyl-D-alanine => Undecaprenyl-diphospho-N-acetylmuramoyl-L-alanyl-D-glutamyl-meso-2,6-diaminopimeloyl-D-alanyl-D-alanine + UMP | cytosol | 2.7.8.13 | Vibrio_campbellii_ATCC_BAA_1116__.RAST.CDS.1772 | -
UDP-N-acetylglucosamine-N-acetylmuramyl-(pentapeptide)pyrophosphoryl-undecaprenol N-acetylglucosamine transferase | UDP-N-acetyl-alpha-D-glucosamine(2-) + Undecaprenyl-diphospho-N-acetylmuramoyl-L-alanyl-D-glutamyl-meso-2,6-diaminopimeloyl-D-alanyl-D-alanine => H+ + Undecaprenyl-diphospho-N-acetylmuramoyl-(N-acetylglucosamine)-L-ala-D-glu-meso-2,6-diaminopimeloyl-D-ala-D-ala + UDP | cytosol | 2.4.1.227 | Vibrio_campbellii_ATCC_BAA_1116__.RAST.CDS.1769 | -
glutamine synthetase (uaagmda) | ATP + Ammonium + Undecaprenyl-diphospho-N-acetylmuramoyl-(N-acetylglucosamine)-L-ala-D-glu-meso-2,6-diaminopimeloyl-D-ala-D-ala => ADP + H+ + phosphate + Undecaprenyl-diphospho-N-acetylmuramoyl-(N-acetylglucosamine)-L-alanyl-D-glutaminyl-meso-2,6-diaminopimeloyl-D-alanyl-D-alanine | cytosol | 6.3.1.2 | Vibrio_campbellii_ATCC_BAA_1116__.RAST.CDS.2078 | -
Peptidoglycan subunit synthesis | Peptidoglycan polymer (n-1 subunits) + H+ + Undecaprenyl-diphospho-N-acetylmuramoyl-(N-acetylglucosamine)-L-ala-D-glu-meso-2,6-diaminopimeloyl-D-ala-D-ala => Peptidoglycan polymer (n subunits) + CO2 + Undecaprenyl diphosphate | cytosol | - | Vibrio_campbellii_ATCC_BAA_1116__.RAST.CDS.2543 or Vibrio_campbellii_ATCC_BAA_1116__.RAST.CDS.2816 | -
undecaprenyl-diphosphatase | H2O + Undecaprenyl diphosphate => H+ + phosphate + Undecaprenyl phosphate | cytosol | 3.6.1.27 | Vibrio_campbellii_ATCC_BAA_1116__.RAST.CDS.1812 | -
UDP-N-acetylglucosamine:undecaprenylphosphate N-acetylglucosamine -1-phosphate transferase | UDP-N-acetyl-alpha-D-glucosamine(2-) + Undecaprenyl phosphate => UMP + Undecaprenyl diphospho N-acetyl-glucosamine | cytosol | 2.7.8.33 | Vibrio_campbellii_ATCC_BAA_1116__.RAST.CDS.1960 | -
phospho-N-acetylmuramoyl-pentapeptide-transferase (gamma-glutamate) | UDP-N-acetylmuramoyl-L-alanyl-gamma-D-glutamyl-L-lysyl-D-alanyl-D-alanine + Undecaprenyl phosphate => Undecaprenyl-diphospho-N-acetylmuramoyl-L-alanyl-gamma-D-glutamyl-L-lysyl-D-alanyl-D-alanine + UMP | cytosol | 2.7.8.13 | Vibrio_campbellii_ATCC_BAA_1116__.RAST.CDS.1772 | -
UDP-N-acetylglucosamine-N-acetylmuramyl-(pentapeptide)pyrophosphoryl-undecaprenol N-acetylglucosamine transferase | Undecaprenyl-diphospho-N-acetylmuramoyl-L-alanyl-gamma-D-glutamyl-L-lysyl-D-alanyl-D-alanine + UDP-N-acetyl-alpha-D-glucosamine(2-) => H+ + Undecaprenyl-diphospho-N-acetylmuramoyl-(N-acetylglucosamine)-L-alanyl-gamma-D-glutamyl-L-lysyl-D-alanyl-D-alanine + UDP | cytosol | 2.4.1.227 | Vibrio_campbellii_ATCC_BAA_1116__.RAST.CDS.1769 | -
glutamine synthetase (uaaGgla) | ATP + Ammonium + Undecaprenyl-diphospho-N-acetylmuramoyl-(N-acetylglucosamine)-L-alanyl-gamma-D-glutamyl-L-lysyl-D-alanyl-D-alanine => ADP + H+ + phosphate + Undecaprenyl-diphospho-N-acetylmuramoyl-(N-acetylglucosamine)-L-alanyl-D-isoglutaminyl-L-lysyl-D-alanyl-D-alanine | cytosol | 6.3.1.2 | Vibrio_campbellii_ATCC_BAA_1116__.RAST.CDS.2078 | -
Undecaprenyl diphosphate synthase | Farnesyl diphosphate + 8 Isopentenyl diphosphate => 8 Diphosphate + Undecaprenyl diphosphate | cytosol | 2.5.1.31 | Vibrio_campbellii_ATCC_BAA_1116__.RAST.CDS.3017 | -
URFGTT | 2-Octaprenyl-6-methoxy-1,4-benzoquinone + S-Adenosyl-L-methionine => 2-Octaprenyl-3-methyl-6-methoxy-1,4-benzoquinone + S-Adenosyl-L-homocysteine + H+ | cytosol | 2.1.1.- | Vibrio_campbellii_ATCC_BAA_1116__.RAST.CDS.4029 | -